Organism: Tepidimonas fonticaldi. Proteins placed by automatic annotation (unreviewed entries).

Sub-pathway: L-seryl-tRNA(Sec) from L-serine and tRNA(Sec)
Step 1 of 1: serine--tRNA ligase (EC 6.1.1.11). Genes: serS (A9O67_09485, A0A1A6DTM9)
  tRNA(Sec) + L-serine + ATP = L-seryl-tRNA(Sec) + AMP + diphosphate + H(+) [RHEA:42580]
  tRNA(Ser) + L-serine + ATP = L-seryl-tRNA(Ser) + AMP + diphosphate + H(+) [RHEA:12292]

Pathway: selenocysteinyl-tRNA(Sec) biosynthesis (aminoacyl-trna biosynthesis) in Tepidimonas fonticaldi.
